Organism: Homo sapiens
Modification: phosphorylation
Evidence: text mining, prediction, high-throughput screens or automatic expansion of pathway diagrams; not curated as such by hand; the effect may be indirect

Proteins and sites reported downstream:
APP: Thr743 [REACH; PMID 21368882]
ATM: Ser1981 [REACH, Sparser; PMID 25692175, 29191563, 32714044]
BAD: Ser75 [Sparser; PMID 12590938]
CAV1: Tyr14 [REACH; PMID 21829547, 31382626]
CDKN1A: Ser15 [REACH; PMID 23741479]; Ser130 [BEL-Large-Corpus, RLIMS-P; PMID 12058028]
CDKN1C: Thr310 [Sparser; PMID 23470457]
CTNNB1: Tyr654 [REACH, Sparser; PMID 27177845]
EEF1A1: Ser300 [REACH; PMID 20832312]
EGFR: Tyr869 [REACH, Sparser; PMID 19132220, 19365582, 20953304, 28943431]; Tyr1197 [REACH, Sparser; PMID 28943431]
EIF4E: Ser209 [RLIMS-P; PMID 23359369]
GSK3B: Ser9 [REACH, Sparser; PMID 21189258, 21425122]
GTF2I: Ser412 [REACH; PMID 16055503]
ITGB1: Thr788 [RLIMS-P; PMID 19115199]
MAP3K7: Thr187 [Sparser; PMID 18299321]
MAPK1: Thr185 [NCI-PID; PMID 17540773]; Tyr187 [NCI-PID; PMID 17540773]
MAPK3: Thr202 [NCI-PID; PMID 17540773]; Tyr204 [NCI-PID; PMID 17540773]
MTOR: Ser2448 [REACH; PMID 22815997]; Ser2481 [Sparser; PMID 24670043]
NOS3: Ser1177 [REACH; PMID 25801626]
NR3C1: Ser134 [Sparser; PMID 32357907]; Ser211 [REACH; PMID 27288728]
PARD6A: Ser345 [Sparser; PMID 25756394]
PLN: Ser16 [Sparser; PMID 24835503]
PTK2: Tyr397 [BEL-Large-Corpus; PMID 18353785]; Tyr577 [REACH, Sparser; PMID 21829547]; Ser732 [REACH, Sparser; PMID 24121667]; Tyr861 [REACH, Sparser; PMID 21829547]; Tyr925 [REACH; PMID 25337707]
PXN: Tyr118 [REACH; PMID 25337707]
RELA: Ser536 [Sparser; PMID 18191107]
SMAD2: Ser255 [RLIMS-P; PMID 23831640]; Ser465 [REACH; PMID 24075003]; Ser467 [REACH; PMID 24075003]
SMAD3: Thr179 [Sparser; PMID 26297431]; Ser204 [Sparser; PMID 24899689, 28756206]; Thr388 [Sparser; PMID 24485922]; Ser423 [REACH; PMID 21557273, 24075003]; Ser425 [REACH; PMID 21557273, 24075003]
SRC: Tyr419 [REACH, Sparser; PMID 19132220, 21829547, 25337707, 26877779]
STAT1: Tyr701 [Sparser; PMID 29751820]; Ser727 [Sparser; PMID 29751820]
STAT3: Tyr705 [REACH, Sparser; PMID 26380274, 26380299, 27292026, 30524284]
TP53: Ser9 [REACH, Sparser; PMID 24613410]; Ser15 [REACH, Sparser; PMID 24613410]
WASL: Tyr256 [Sparser; PMID 27025963, 31916311]
WWOX: Tyr33 [REACH; PMID 27551439]

Upstream protein: TGFB1
Protein name: Transforming growth factor beta-1 proprotein